A KEGG organism pathway
Organism: Myxococcus sp. MxC21-1 (Prokaryotes > Bacteria > Myxococcota > Myxococcus)
Derived from the reference map by orthology, which does not show that the pathway is active here.

## Reactions
- Cholesterol => Cholest-4-en-3-one. Cholesterol + Oxygen <=> Cholest-4-en-3-one + Hydrogen peroxide (R01459, EC 1.1.3.6). Catalysed by cholesterol oxidase: QEG98_08450, QEG98_20430, QEG98_26820, QEG98_28545.
- 3-[(3aS,4S,5R,7aS)-5-Hydroxy-7a-methyl-1-oxooctahydro-1H-inden-4-yl]-3-oxopropanoyl-CoA => Acetyl-CoA + (3aS,4S,5R,7aS)-5-Hydroxy-7a-methyl-1-oxooctahydro-1H-indene-4-carboxyl-CoA. 3-[(3aS,4S,5R,7aS)-5-Hydroxy-7a-methyl-1-oxooctahydro-1H-inden-4-yl]-3-oxopropanoyl-CoA + CoA <=> (3aS,4S,5R,7aS)-5-Hydroxy-7a-methyl-1-oxooctahydro-1H-indene-4-carboxyl-CoA + Acetyl-CoA (R13479, EC 2.3.1.16). Catalysed by acetyl-CoA acyltransferase: fadI (QEG98_29550).
- 9-Carboxy-6-methyl-3,7-dioxononanoyl-CoA => Acetyl-CoA + 7-Carboxy-4-methyl-5-oxoheptanoyl-CoA. 9-Carboxy-6-methyl-3,7-dioxononanoyl-CoA + CoA <=> 7-Carboxy-4-methyl-5-oxoheptanoyl-CoA + Acetyl-CoA (R13483, EC 2.3.1.16). Catalysed by acetyl-CoA acyltransferase: fadI.
- (25R)-3-Oxocholest-4-en-26-oyl-CoA <=> (25S)-3-Oxocholest-4-en-26-oyl-CoA (R13462, EC 5.1.99.4). Catalysed by alpha-methylacyl-CoA racemase: QEG98_15825.
- 3,24-Dioxocholest-4-en-26-oyl-CoA => Propanoyl-CoA + 3-Oxochol-4-en-24-oyl-CoA. 3,24-Dioxocholest-4-en-26-oyl-CoA + CoA <=> 3-Oxochol-4-en-24-oyl-CoA + Propanoyl-CoA (R13467, EC 2.3.1.16). Catalysed by acetyl-CoA acyltransferase: fadI.
- 3,22-Dioxochol-4-en-24-oyl-CoA => Acetyl-CoA + 3-Oxopregnene-20-carboxyl-CoA. 3,22-Dioxochol-4-en-24-oyl-CoA + CoA <=> 3-Oxopregnene-20-carboxyl-CoA + Acetyl-CoA (R13471, EC 2.3.1.16). Catalysed by acetyl-CoA acyltransferase: fadI.

This pathway is Steroid degradation - Myxococcus sp. MxC21-1.
KEGG pathway myx00984
Class: Metabolism > Xenobiotics biodegradation and metabolism
